Protein glycosylation in Mycobacterium lepromatosis

Class: Protein modification. Proteins placed by automatic annotation (unreviewed entries).

Other members. Genes: MLPM_0192 (A0A0F4ES83)
